Gluconeogenesis in Mucor ambiguus

Class: Carbohydrate biosynthesis. Proteins placed by automatic annotation (unreviewed entries).

Member: triose-phosphate isomerase (EC 5.3.1.1). Genes: MAM1_0003d00334 (A0A0C9MG19)
  D-glyceraldehyde 3-phosphate = dihydroxyacetone phosphate [RHEA:18585]
Member: phosphoenolpyruvate carboxykinase (ATP) (EC 4.1.1.49). Genes: MAM1_0125c05980 (A0A0C9M862), MAM1_0140d06389 (A0A0C9MHU9), MAM1_0131c06140 (A0A0C9MWX2)
  oxaloacetate + ATP = phosphoenolpyruvate + ADP + CO2 [RHEA:18617]
Member: pyruvate carboxylase (EC 6.4.1.1). Genes: MAM1_0355c09982 (A0A0C9MI16), MAM1_0169d07120 (A0A0C9MZB6)
  hydrogencarbonate + pyruvate + ATP = oxaloacetate + ADP + phosphate + H(+) [RHEA:20844]
